EMBL GEMs Pseudomonas balearica DSM 6083 DSM6083 SP1402: Cysteine Metabolism
Organism: Pseudomonas balearica DSM 6083 DSM6083 SP1402
11 reactions and 15 genes.
The model file names no subsystems; reactions are grouped by the subsystem or pathway that their identifiers have in BiGG, VMH, KEGG or MetaCyc, so a group may be only a fragment of its pathway.

reaction | equation | compartment | EC | gene rule | PMID
AMPTASECG: Alanyl aminopeptidase (cys-gly) | Cys-Gly + H2O → L-Cysteine + Glycine | cytosol | 3.4.13.18 | CL52_RS05910 or CL52_RS05830 or pepN | -
CYSDSF: Cysteine desulfurase | L-Cysteine → L-Alanine + Sulfur | cytosol | - | CL52_RS05910 | -
SADT2: Sulfate adenyltransferase | ATP + GTP + H2O + Sulfate → Adenosine 5'-phosphosulfate + GDP + Phosphate + Diphosphate | cytosol | 2.7.7.4 | tuf | -
ADSK: Adenylyl-sulfate kinase | Adenosine 5'-phosphosulfate + ATP → ADP + H+ + 3'-Phosphoadenylyl sulfate | cytosol | 2.7.1.25 | CL52_RS07390 | -
PAPSR: Phosphoadenylyl-sulfate reductase (thioredoxin) | 3'-Phosphoadenylyl sulfate + Reduced thioredoxin → 2 H+ + Adenosine 3',5'-bisphosphate + Sulfite + Oxidized thioredoxin | cytosol | 1.8.4.8 | trxA or CL52_RS13755 | -
BPNT: 3',5'-bisphosphate nucleotidase | H2O + Adenosine 3',5'-bisphosphate → AMP + Phosphate | cytosol | 3.1.3.7 | cysQ | -
PAPSR2: Phosphoadenylyl-sulfate reductase (glutaredoxin) | Glutaredoxin (reduced) + 3'-Phosphoadenylyl sulfate → Glutaredoxin (oxidized) + 2 H+ + Adenosine 3',5'-bisphosphate + Sulfite | cytosol | 1.8.4.8 | grxD or grxC | -
SERAT: Serine O-acetyltransferase | Acetyl-CoA + L-Serine ⇌ O-Acetyl-L-serine + Coenzyme A | cytosol | 2.3.1.30 | cysE or WP_043222228.1 | -
CYSS: Cysteine synthase | O-Acetyl-L-serine + Hydrogen sulfide → Acetate + L-Cysteine + H+ | cytosol | 2.5.1.65 | cysM or cysK | -
SLCYSS: O-acetyl-L-serine sulfhydrylase | O-Acetyl-L-serine + Thiosulfate → Acetate + S-Sulfo-L-cysteine | cytosol | 2.5.1.47 | fliI | -
SCYSSL: S-sulfo-L-cysteine sulfite lyase | 2 Reduced glutathione + S-Sulfo-L-cysteine → L-Cysteine + Oxidized glutathione + H+ + Sulfite | cytosol | - | - | -

Genes: CL52_RS07390, CL52_RS05910, CL52_RS05830, pepN, cysQ, cysM, cysK, trxA, CL52_RS13755, grxD, grxC, tuf, cysE, WP_043222228.1, fliI